GDP-alpha-D-mannose biosynthesis in Canis lupus familiaris

Class: Nucleotide-sugar biosynthesis. Proteins placed by automatic annotation (unreviewed entries).

Sub-pathway: alpha-D-mannose 1-phosphate from D-fructose 6-phosphate
Step 1 of 2: mannose-6-phosphate isomerase (EC 5.3.1.8). Genes: MPI (A0A8I3P3U3)
  D-mannose 6-phosphate = D-fructose 6-phosphate [RHEA:12356]
Step 2 of 2: phosphomannomutase (EC 5.4.2.8). Genes: PMM2 (A0A8I3NRW2), PMM1 (A0A8I3P0K5)
  alpha-D-mannose 1-phosphate = D-mannose 6-phosphate [RHEA:11140]

Sub-pathway: GDP-alpha-D-mannose from alpha-D-mannose 1-phosphate (GTP route)
Step 1 of 1: mannose-1-phosphate guanylyltransferase (EC 2.7.7.13). Genes: GMPPB (A0A8I3PK79)
  alpha-D-mannose 1-phosphate + GTP + H(+) = GDP-alpha-D-mannose + diphosphate [RHEA:15229]
